Organism: Paramuricea clavata. Proteins placed by automatic annotation (unreviewed entries).

Sub-pathway: alpha-D-mannose 1-phosphate from D-fructose 6-phosphate
Step 1 of 2: mannose-6-phosphate isomerase (EC 5.3.1.8). Genes: PACLA_8A019110 (A0A6S7K3J7)
  D-mannose 6-phosphate = D-fructose 6-phosphate [RHEA:12356]
Step 2 of 2: phosphomannomutase (EC 5.4.2.8). Genes: PACLA_8A050838 (A0A6S7GUP6)
  alpha-D-mannose 1-phosphate = D-mannose 6-phosphate [RHEA:11140]

Not placed at a step:
Other members. Genes: PACLA_8A060304 (A0A6S7I906)

Pathway: GDP-alpha-D-mannose biosynthesis (nucleotide-sugar biosynthesis) in Paramuricea clavata.
